Ubiquinone and other terpenoid-quinone biosynthesis in Varibaculum massiliense
Subsystem of 1852372.3 (emmamglass/ProbioticsAndWomensHealth), a genome-scale metabolic model of Varibaculum massiliense. It holds 16 reactions and 19 genes.
The model file names no subsystems; reactions are grouped by the subsystem or pathway that their identifiers have in BiGG, VMH, KEGG or MetaCyc, so a group may be only a fragment of its pathway.
Gene identifiers with a prefix, such as iva:Isova_0244, appear to be sequence matches in KEGG and can belong to other species.

1. Tyrosine Transaminase, EC 2.6.1.1, 2.6.1.5, 2.6.1.57
   L-Tyrosine + 2-Oxoglutarate <=> p-hydroxyphenylpyruvate + L-Glutamate  (cytosol)
   Genes: iva:Isova_0244 or actc:CHIBA101_1012 or avc:NCTC10951_02870

2. R08774, EC 2.1.1.201
   S-Adenosyl-L-methionine + 2-Polyprenyl-6-methoxy-1,4-benzoquinone <=> 2-Polyprenyl-3-methyl-6-methoxy-1,4-benzoquinone + S-Adenosyl-homocysteine + H+  (cytosol)
   Genes: actz:CWT12_09615 or stp:Strop_4067 or ccha:ELD05_13145

3. S-Adenosyl-L-Methione:Demethylmenaquinone Methyltransferase, EC 2.1.1.163
   2dmmq7 + S-Adenosyl-L-methionine <=> mql7 + S-Adenosyl-homocysteine + H+  (cytosol)
   Genes: actz:CWT12_09615 or stp:Strop_4067 or ccha:ELD05_13145

4. S-adenosyl-L-methione:demethylmenaquinol methyltransferase, EC 2.1.1.163
   Demethylmenaquinol + S-Adenosyl-L-methionine <=> Menaquinol + S-Adenosyl-homocysteine + H+  (cytosol)
   Genes: actz:CWT12_09615 or stp:Strop_4067 or ccha:ELD05_13145

5. Nadh:Menaquinone Oxidoreductase, EC 1.6.5.2
   NADH + H+ + mql7 <=> NAD + Menaquinol  (cytosol)
   Genes: pact:CA264_10595 or dat:HRM2_16600

6. rxn03397_c, EC 2.1.1.201
   2-Octaprenyl-6-methoxy-1,4-benzoquinone + S-Adenosyl-L-methionine => 2-Octaprenyl-3-methyl-6-methoxy-1,4-benzoquinone + S-Adenosyl-homocysteine + H+  (cytosol)
   Genes: actz:CWT12_09615 or stp:Strop_4067 or ccha:ELD05_13145

7. R07501, EC 2.1.1.-, 2.1.1.295
   2-Methyl-6-phytylquinol + S-Adenosyl-L-methionine => 2,3-Dimethyl-5-phytylquinol + S-Adenosyl-homocysteine + H+  (cytosol)
   Genes: pmn:PMN2A_1071

8. (1R,6R)-6-hydroxy-2-succinylcyclohexa-2,4-diene-1-carboxylate hydrolyase (2-succinylbenzoate-forming), EC 4.2.1.113
   SHCHC => H2O + Succinylbenzoate  (cytosol)
   Genes: pacd:EGX94_10865

9. O-Succinylbenzoate:CoA ligase (AMP-forming), EC 6.2.1.26
   Succinylbenzoate + ATP + CoA => Succinylbenzoyl-CoA + PPi + AMP + H+  (cytosol)
   Genes: aji:C0Z10_07960 or sti:Sthe_3015 or mcu:HMPREF0573_10974

10. Naphthoate Synthase, EC 4.1.3.36
   H+ + Succinylbenzoyl-CoA <=> H2O + 1,4-Dihydroxy-2-naphthoyl-CoA  (cytosol)
   Genes: soo:FBF35_01860

11. 1,4-dihydroxy-2-naphthoyl-CoA hydrolase, EC 3.1.2.28
   1,4-Dihydroxy-2-naphthoyl-CoA + H2O => 1-4-Dihydroxy-2-naphthoate + CoA + H+  (cytosol)
   Genes: fal:FRAAL4615

12. rxn04673, EC 2.5.1.-
   1-4-Dihydroxy-2-naphthoate + Phytyl diphosphate => Demethylphylloquinone + CO2 + PPi + 2 H+  (cytosol)
   Genes: avu:BK816_07555

13. rxn04674, EC 2.1.1.163
   Demethylphylloquinone + S-Adenosyl-L-methionine => Vitamin K1 + S-Adenosyl-homocysteine + H+  (cytosol)
   Genes: actz:CWT12_09615 or stp:Strop_4067 or ccha:ELD05_13145

14. Menf, EC 5.4.4.2, 5.4.99.6
   Chorismate <=> Isochorismate  (cytosol)
   Genes: amy:ADJ76_06240

15. Sephchc Synthase, EC 2.2.1.9
   2-Oxoglutarate + H+ + Isochorismate => 2-Succinyl-5-enolpyruvyl-6-hydroxy-3-cyclohexene-1-carboxylate + CO2  (cytosol)
   Genes: gez:FE251_13615

16. chorismate pyruvate-lyase (4-hydroxybenzoate-forming), EC 4.1.3.40
   Chorismate => 4-Hydroxybenzoate + Pyruvate  (cytosol)
   Genes: cbac:JI75_04380